Mycolic acid biosynthesis - Aquihabitans sp. G128
KEGG pathway aqz00074
Organism: Aquihabitans sp. G128 (Prokaryotes > Bacteria > Actinomycetota > Aquihabitans)
Genes are placed on KEGG's reference pathway by orthology. The organism may not use every step.
Class: Metabolism > Lipid metabolism

Mycolic acids are alpha-alkyl, beta-hydroxy long-chain fatty acids, which are essential components of the cell walls of mycobacteria and related bacteria such as Nocardia and Rhodococcus. The structures of mycolic acids are composed of a meromycolic chain and an alpha-branch. Functional groups and carbon chain lengths vary depending on the genus, species and strain levels of bacteria. Corynebacteria also synthesize mycolic acids, called corynomycolic acids, which are shorter and less modified than mycobacterial mycolic acids. In mycobacteria, the biosynthetic pathway starts with de novo synthesis and elongation of fatty acids by FAS I and FAS II, respectively. FAS II products undergo further elongation, desaturation and modification to produce meromycolic acids, while carboxylation of very-long-chain acyl-CoA further elongated by FAS I yields carboxyacyl-CoA (alpha-branch). Mycolic beta-ketoester formed by condensation of the activated meromycolic chain and the carboxylated acyl chain, upon reduction, leads to the mature mycolate, TMM (trehalose monomycolate). Mycolyltransferase (Ag85) then catalyzes the transfer of a mycolate from TMM to the cell wall arabinogalactan and to other TMMs to form mAGP and TDM (trehalose dimycolate), respectively.

## Reactions
- Acetyl-CoA => Malonyl-CoA. ATP + Acetyl-CoA + HCO3- <=> ADP + Orthophosphate + Malonyl-CoA (R00742, EC 6.4.1.2). Catalysed by acetyl-CoA/propionyl-CoA/long-chain acyl-CoA carboxylase, biotin carboxylase, biotin carboxyl carrier protein: KSP35_00780.
- Malonyl-CoA + Acyl-carrier protein => Malonyl-[acyl-carrier protein]. Malonyl-CoA + Acyl-carrier protein <=> CoA + Malonyl-[acyl-carrier protein] (R01626, EC 2.3.1.39). Catalysed by [acyl-carrier-protein] S-malonyltransferase: KSP35_01045.
- Long-chain trans-2-enoyl-[acyl-carrier protein] => Long-chain acyl-[acyl-carrier protein]. Long-chain acyl-[acyl-carrier protein] + NAD+ <=> Long-chain trans-2-enoyl-[acyl-carrier protein] + NADH + H+ (R13261, EC 1.3.1.118). Catalysed by meromycolic acid enoyl-[acyl-carrier protein] reductase: fabI (KSP35_01010).
- Very-long-chain trans-2-enoyl-[acyl-carrier protein] => Very-long-chain acyl-[acyl-carrier protein]. Very-long-chain acyl-[acyl-carrier protein] + NAD+ <=> Very-long-chain trans-2-enoyl-[acyl-carrier protein] + NADH + H+ (R13265, EC 1.3.1.118). Catalysed by meromycolic acid enoyl-[acyl-carrier protein] reductase: fabI.
- Ultra-long-chain mono-unsaturated trans-2-enoyl-[acyl-carrier protein] => Ultra-long-chain mono-unsaturated acyl-[acyl-carrier protein]. Ultra-long-chain mono-unsaturated acyl-[acyl-carrier protein] + NAD+ <=> Ultra-long-chain mono-unsaturated trans-2-enoyl-[acyl-carrier protein] + NADH + H+ (R13269, EC 1.3.1.118). Catalysed by meromycolic acid enoyl-[acyl-carrier protein] reductase: fabI.
- Ultra-long-chain di-unsaturated trans-2-enoyl-[acyl-carrier protein] => Ultra-long-chain di-unsaturated acyl-[acyl-carrier protein]. Ultra-long-chain di-unsaturated acyl-[acyl-carrier protein] + NAD+ <=> Ultra-long-chain di-unsaturated trans-2-enoyl-[acyl-carrier protein] + NADH + H+ (R13273, EC 1.3.1.118). Catalysed by meromycolic acid enoyl-[acyl-carrier protein] reductase: fabI.
- Very-long-chain acyl-CoA => Very-long-chain alpha-carboxyacyl-CoA. ATP + Very-long-chain acyl-CoA + HCO3- <=> ADP + Orthophosphate + Very-long-chain alpha-carboxyacyl-CoA (R13256, EC 6.4.1.-). Catalysed by acetyl-CoA/propionyl-CoA/long-chain acyl-CoA carboxylase, biotin carboxylase, biotin carboxyl carrier protein: KSP35_00780.
- Apo-[acyl-carrier protein] => Acyl-carrier protein. CoA + Apo-[acyl-carrier protein] <=> Adenosine 3',5'-bisphosphate + Acyl-carrier protein (R01625, EC 2.7.8.7). Catalysed by holo-[acyl-carrier protein] synthase: KSP35_18735.

## Other genes on the map
- KSP35_01025: acyl carrier protein [K02078]
- KSP35_07565: acyl carrier protein [K02078]
- KSP35_13565: acyl carrier protein [K02078]
- KSP35_08660: acyl-ACP desaturase [K03921; EC 1.14.19.2, 1.14.19.11, 1.14.19.26]
